Cytoskeleton organisation > microtubular network > microtubule dynamics > microtubule growth pause state regulator (SPR2)
Setaria viridis, MapMan bin assignment (PLAZA 5.0)

Identifier: 20.1.5.3
Parent bin: Cytoskeleton organisation > microtubular network > microtubule dynamics

Genes assigned to this bin (1):
- LOC117844699 (TORTIFOLIA1-like protein 1)
